Regulon: evm.TU.supercontig_15.49 targets (part 3 of 4)
Species: Carica papaya
Database: PlantRegMap
Method: promoter scan with the factor's binding motif, no further support

Genes with the motif in their promoter, continued:
evm.TU.supercontig_88.34, evm.TU.supercontig_43.109, evm.TU.supercontig_42.92, evm.TU.supercontig_6.333, evm.TU.supercontig_57.34, evm.TU.supercontig_56.44, evm.TU.supercontig_124.41, evm.TU.supercontig_2.86, evm.TU.supercontig_57.83, evm.TU.supercontig_53.26, evm.TU.contig_41035, evm.TU.supercontig_538.1, evm.TU.supercontig_3.419, evm.TU.supercontig_1.97, evm.TU.supercontig_23.89, evm.TU.supercontig_28.29, evm.TU.supercontig_8.171, evm.TU.supercontig_73.21, evm.TU.supercontig_0.37, evm.TU.supercontig_423.3, evm.TU.supercontig_53.39, evm.TU.supercontig_74.89, evm.TU.supercontig_70.48, evm.TU.supercontig_97.22, evm.TU.supercontig_29.183,
evm.TU.supercontig_45.17, evm.TU.supercontig_39.50, evm.TU.supercontig_59.100, evm.TU.supercontig_3520.1, evm.TU.supercontig_56.104, evm.TU.supercontig_69.64, evm.TU.supercontig_62.37, evm.TU.supercontig_39.43, evm.TU.supercontig_17.71, evm.TU.supercontig_920.1, evm.TU.supercontig_75.14, evm.TU.supercontig_47.64, evm.TU.supercontig_27.184, evm.TU.supercontig_14.243, evm.TU.supercontig_199.16, evm.TU.supercontig_44.53, evm.TU.supercontig_170.37, evm.TU.supercontig_10.52, evm.TU.supercontig_2.386, evm.TU.supercontig_543.3, evm.TU.supercontig_22.84, evm.TU.supercontig_52.116, evm.TU.supercontig_96.73, gevm.TU.contig_29031.2, evm.TU.supercontig_66.57,
evm.TU.supercontig_2.85, evm.TU.supercontig_71.25, evm.TU.supercontig_26.127, evm.TU.supercontig_1.29, evm.TU.supercontig_2050.2, evm.TU.supercontig_127.53, evm.TU.supercontig_32.90, evm.TU.supercontig_622.2, evm.TU.supercontig_17.211, evm.TU.supercontig_205.33, evm.TU.supercontig_77.90, evm.TU.supercontig_2050.1, evm.TU.contig_36699, evm.TU.supercontig_2.167, evm.TU.supercontig_9.193, evm.TU.supercontig_11.64, evm.TU.supercontig_131.4, evm.TU.supercontig_94.69, evm.TU.supercontig_125.42, evm.TU.supercontig_113.66, evm.TU.contig_44539, evm.TU.supercontig_55.27, evm.TU.supercontig_231.13, evm.TU.supercontig_83.13, evm.TU.supercontig_106.91,
evm.TU.contig_38112, gevm.TU.contig_30701.2, evm.TU.supercontig_14.231, evm.TU.supercontig_254.5, evm.TU.supercontig_98.70, evm.TU.supercontig_3.37, evm.TU.supercontig_2.96, evm.TU.supercontig_125.21, evm.TU.contig_31644, evm.TU.supercontig_37.139, evm.TU.supercontig_49.137, evm.TU.supercontig_64.72, evm.TU.contig_38781, evm.TU.supercontig_85.17, evm.TU.supercontig_2.173, evm.TU.supercontig_27.202, evm.TU.supercontig_366.1, evm.TU.supercontig_65.148, evm.TU.supercontig_170.55, evm.TU.supercontig_26.302, gevm.TU.contig_33169.2, evm.TU.supercontig_33.177, evm.TU.contig_34427, evm.TU.supercontig_159.10, evm.TU.contig_33229,
evm.TU.supercontig_33.97, evm.TU.supercontig_13.219, evm.TU.supercontig_104.16, evm.TU.supercontig_82.23, evm.TU.supercontig_15.66, evm.TU.supercontig_104.68, evm.TU.supercontig_76.10, evm.TU.supercontig_44.2, evm.TU.supercontig_97.6, gevm.TU.contig_33209.2, evm.TU.supercontig_29.139, evm.TU.supercontig_74.76, evm.TU.supercontig_8.102, evm.TU.supercontig_48.190, gevm.TU.contig_26343.1, evm.TU.supercontig_89.5, evm.TU.supercontig_67.63, evm.TU.supercontig_67.50, evm.TU.supercontig_36.172, evm.TU.supercontig_90.65, evm.TU.supercontig_62.89, evm.TU.supercontig_41.16, evm.TU.supercontig_177.11, evm.TU.contig_39665, evm.TU.supercontig_83.93,
evm.TU.supercontig_12.214, evm.TU.supercontig_80.15, evm.TU.supercontig_94.70, evm.TU.supercontig_71.18, evm.TU.supercontig_30.100, gevm.TU.contig_30463.4, evm.TU.supercontig_282.11, evm.TU.supercontig_9.136, evm.TU.supercontig_36.166, evm.TU.supercontig_115.11, evm.TU.supercontig_128.66, evm.TU.supercontig_83.32, evm.TU.supercontig_101.42, evm.TU.supercontig_48.117, gevm.TU.contig_30463.6, evm.TU.supercontig_536.1, evm.TU.supercontig_20.202, evm.TU.supercontig_27.60, evm.TU.supercontig_88.56, evm.TU.supercontig_160.11, evm.TU.supercontig_1192.1, evm.TU.supercontig_31.15, evm.TU.supercontig_10.24, evm.TU.supercontig_46.77, evm.TU.supercontig_42.170,
evm.TU.supercontig_3559.1, evm.TU.supercontig_31.76, evm.TU.supercontig_216.5, evm.TU.supercontig_56.20, evm.TU.supercontig_6.160, evm.TU.supercontig_13.23, evm.TU.supercontig_111.41, evm.TU.supercontig_5.285, gevm.TU.contig_31274.2, evm.TU.supercontig_3146.1, evm.TU.supercontig_16.82, evm.TU.supercontig_803.1, evm.TU.supercontig_62.51, evm.TU.supercontig_19.143, evm.TU.supercontig_37.30, evm.TU.supercontig_74.80, evm.TU.supercontig_59.139, evm.TU.supercontig_26.154, evm.TU.supercontig_19.107, evm.TU.supercontig_110.4, evm.TU.supercontig_29.27, evm.TU.contig_35275, evm.TU.supercontig_178.27, evm.TU.supercontig_70.57, evm.TU.supercontig_486.2,
evm.TU.supercontig_366.2, evm.TU.contig_38441, evm.TU.supercontig_48.159, evm.TU.supercontig_2.73, evm.TU.supercontig_1461.3, evm.TU.supercontig_288.3, evm.TU.supercontig_66.65, evm.TU.supercontig_6.310, evm.TU.supercontig_6.361, evm.TU.contig_35194, evm.TU.contig_33773, evm.TU.supercontig_14.257, evm.TU.supercontig_65.113, evm.TU.supercontig_176.2, evm.TU.supercontig_111.57, gevm.TU.contig_27842.2, evm.TU.supercontig_10.262, evm.TU.supercontig_9.139, evm.TU.supercontig_42.98, evm.TU.supercontig_94.53, evm.TU.supercontig_15.146, evm.TU.supercontig_235.11, evm.TU.supercontig_152.10, gevm.TU.contig_38155.1, evm.TU.supercontig_5.161,
evm.TU.supercontig_70.56, evm.TU.supercontig_74.18, evm.TU.supercontig_23.162, evm.TU.supercontig_1476.3, evm.TU.supercontig_170.30, evm.TU.supercontig_37.14, evm.TU.supercontig_128.1, evm.TU.supercontig_29.90, evm.TU.supercontig_14.101, evm.TU.supercontig_132.13, evm.TU.supercontig_14.172, evm.TU.supercontig_43.50, evm.TU.supercontig_1.374, evm.TU.supercontig_42.50, evm.TU.supercontig_46.112, evm.TU.supercontig_1.139, evm.TU.supercontig_37.138, evm.TU.supercontig_2.87, evm.TU.supercontig_7.157, evm.TU.supercontig_89.38, evm.TU.supercontig_38.70, evm.TU.supercontig_213.12, evm.TU.supercontig_123.14, evm.TU.supercontig_1397.1, evm.TU.supercontig_30.123,
evm.TU.supercontig_64.158, evm.TU.contig_35870, evm.TU.supercontig_13.272, evm.TU.supercontig_123.23, evm.TU.supercontig_51.80, evm.TU.contig_47084, evm.TU.supercontig_47.84, evm.TU.supercontig_92.46, evm.TU.supercontig_79.28, evm.TU.supercontig_167.2, evm.TU.supercontig_32.134, evm.TU.supercontig_513.1, evm.TU.supercontig_244.12, evm.TU.supercontig_9.52, evm.TU.supercontig_12.170, evm.TU.supercontig_20.213, evm.TU.supercontig_60.46, evm.TU.supercontig_8.52, evm.TU.supercontig_19.98, evm.TU.contig_35483, evm.TU.supercontig_139.23, evm.TU.supercontig_1199.2, evm.TU.contig_34506, evm.TU.supercontig_13.99, evm.TU.supercontig_87.29,
evm.TU.supercontig_383.1, evm.TU.supercontig_28.51, evm.TU.supercontig_594.3, evm.TU.supercontig_8.206, evm.TU.supercontig_581.1, evm.TU.supercontig_74.83, evm.TU.supercontig_1.23, evm.TU.supercontig_48.142, evm.TU.supercontig_39.49, evm.TU.supercontig_32.58, evm.TU.supercontig_17.208, evm.TU.supercontig_91.80, evm.TU.supercontig_59.97, evm.TU.supercontig_27.191, evm.TU.supercontig_28.52, evm.TU.contig_31870, evm.TU.supercontig_190.27, evm.TU.supercontig_148.8, evm.TU.supercontig_10.42, evm.TU.supercontig_30.29, evm.TU.supercontig_1214.1, evm.TU.supercontig_38.67, evm.TU.supercontig_117.83, evm.TU.contig_38244, evm.TU.supercontig_39.58,
gevm.TU.contig_31481.2, evm.TU.supercontig_29.36, evm.TU.supercontig_110.29, evm.TU.supercontig_155.33, evm.TU.supercontig_7.8, evm.TU.supercontig_21.197, evm.TU.supercontig_35.9, evm.TU.supercontig_8.286, evm.TU.contig_37812, gevm.TU.contig_32257.2, evm.TU.supercontig_175.4, evm.TU.supercontig_42.5, evm.TU.supercontig_103.51, evm.TU.supercontig_7.83, evm.TU.supercontig_2.105, evm.TU.supercontig_611.2, evm.TU.supercontig_99.24, evm.TU.supercontig_2.325, evm.TU.supercontig_28.128, evm.TU.supercontig_5.66, evm.TU.supercontig_162.27, evm.TU.supercontig_66.20, evm.TU.supercontig_151.50, evm.TU.supercontig_352.5, evm.TU.supercontig_8.165,
evm.TU.supercontig_102.23, evm.TU.supercontig_3.247, evm.TU.supercontig_261.4, evm.TU.supercontig_2.430, evm.TU.supercontig_184.5, evm.TU.supercontig_28.26, evm.TU.supercontig_29.190, evm.TU.supercontig_26.55, evm.TU.supercontig_3785.2, evm.TU.supercontig_55.64, evm.TU.supercontig_10.260, evm.TU.supercontig_49.140, evm.TU.contig_36670, evm.TU.supercontig_108.79, evm.TU.supercontig_115.54, evm.TU.supercontig_190.22, evm.TU.supercontig_21.243, evm.TU.supercontig_4.112, evm.TU.supercontig_96.66, evm.TU.supercontig_8.273, evm.TU.supercontig_92.106, evm.TU.supercontig_91.52, evm.TU.supercontig_116.75, evm.TU.supercontig_60.25, evm.TU.supercontig_328.3,
evm.TU.supercontig_64.55, evm.TU.supercontig_10.265, evm.TU.supercontig_20.17, evm.TU.supercontig_18.253, evm.TU.supercontig_104.12, evm.TU.supercontig_19.233, evm.TU.supercontig_17.104, evm.TU.supercontig_83.17, evm.TU.supercontig_55.184, evm.TU.supercontig_14.203, evm.TU.supercontig_427.2, evm.TU.supercontig_72.27, evm.TU.supercontig_92.83, evm.TU.supercontig_194.12, evm.TU.supercontig_235.14, evm.TU.supercontig_53.7, evm.TU.supercontig_114.61, evm.TU.supercontig_131.49, evm.TU.supercontig_2.132, evm.TU.supercontig_26.10, evm.TU.supercontig_2593.1, gevm.TU.contig_23646.5, evm.TU.supercontig_665.4, evm.TU.supercontig_4.172, evm.TU.supercontig_44.108,
evm.TU.supercontig_104.25, evm.TU.supercontig_895.2, evm.TU.supercontig_103.20, evm.TU.supercontig_20.176, evm.TU.supercontig_169.38, evm.TU.supercontig_3.85, evm.TU.supercontig_99.11, evm.TU.supercontig_4.144, evm.TU.supercontig_1.326, evm.TU.supercontig_45.39, evm.TU.supercontig_3.344, evm.TU.supercontig_132.7, evm.TU.supercontig_6.423, evm.TU.supercontig_817.2, evm.TU.supercontig_158.1, evm.TU.supercontig_69.20, evm.TU.supercontig_527.4, evm.TU.contig_30574, evm.TU.supercontig_43.64, evm.TU.supercontig_6.281, evm.TU.supercontig_350.7, gevm.TU.contig_33276.2, evm.TU.supercontig_9.35, evm.TU.supercontig_21.193, evm.TU.supercontig_13.161,
evm.TU.supercontig_36.106, evm.TU.supercontig_6.431, evm.TU.supercontig_3.145, evm.TU.supercontig_117.18, evm.TU.supercontig_7.160, evm.TU.supercontig_65.58, evm.TU.supercontig_17.70, evm.TU.supercontig_7.94, evm.TU.supercontig_15.115, evm.TU.supercontig_19.243, evm.TU.supercontig_39.108, evm.TU.supercontig_11.18, evm.TU.supercontig_49.122, evm.TU.supercontig_12.306, evm.TU.supercontig_62.9, evm.TU.supercontig_73.48, evm.TU.supercontig_50.141, evm.TU.contig_36768, evm.TU.supercontig_200.25, evm.TU.supercontig_233.4, evm.TU.supercontig_29.39, evm.TU.supercontig_192.18, evm.TU.supercontig_26.66, evm.TU.supercontig_112.88, evm.TU.supercontig_64.13,
evm.TU.supercontig_19.32, evm.TU.supercontig_20.218, evm.TU.supercontig_28.78, evm.TU.supercontig_86.14, evm.TU.supercontig_62.173, evm.TU.supercontig_16.171, evm.TU.supercontig_30.34, evm.TU.supercontig_200.8, evm.TU.supercontig_42.137, evm.TU.supercontig_695.6, evm.TU.supercontig_8.241, evm.TU.supercontig_263.9, evm.TU.contig_33972, evm.TU.supercontig_12.94, evm.TU.supercontig_5.332, evm.TU.supercontig_112.94, evm.TU.supercontig_18.99, evm.TU.supercontig_103.85, evm.TU.contig_47412, evm.TU.supercontig_166.18, evm.TU.supercontig_166.9, evm.TU.supercontig_84.116, gevm.TU.contig_47772.2, evm.TU.supercontig_1.400, evm.TU.supercontig_12.264,
evm.TU.supercontig_13.263, evm.TU.supercontig_591.2, evm.TU.supercontig_80.56, evm.TU.supercontig_3.54, evm.TU.contig_35439, evm.TU.supercontig_133.24, gevm.TU.contig_33378.1, evm.TU.supercontig_35.34, evm.TU.supercontig_75.39, evm.TU.supercontig_0.114, evm.TU.supercontig_6.349, evm.TU.contig_32539, evm.TU.supercontig_14.34, evm.TU.supercontig_369.4, evm.TU.supercontig_51.158, evm.TU.supercontig_34.135, evm.TU.supercontig_36.20, evm.TU.supercontig_33.121, evm.TU.supercontig_216.9, evm.TU.supercontig_43.105, evm.TU.supercontig_2283.3, evm.TU.supercontig_1.56, evm.TU.supercontig_16.194, evm.TU.supercontig_7.134, evm.TU.supercontig_7.181,
evm.TU.supercontig_1088.4, evm.TU.supercontig_50.63, evm.TU.supercontig_10.62, evm.TU.supercontig_79.25, evm.TU.supercontig_215.3, evm.TU.supercontig_48.180, evm.TU.supercontig_126.5, evm.TU.contig_31165, evm.TU.supercontig_26.101, evm.TU.supercontig_56.27, evm.TU.supercontig_211.14, gevm.TU.contig_31478.2, evm.TU.supercontig_205.29, evm.TU.supercontig_134.11, evm.TU.supercontig_136.4, evm.TU.supercontig_22.81, evm.TU.supercontig_10.233, evm.TU.supercontig_40.60, evm.TU.supercontig_3.119, evm.TU.contig_43572, evm.TU.supercontig_95.55, evm.TU.supercontig_12.102, evm.TU.supercontig_4.182, evm.TU.supercontig_109.6, evm.TU.supercontig_11.68,
evm.TU.supercontig_101.46, evm.TU.supercontig_42.52, evm.TU.supercontig_127.10, evm.TU.supercontig_2.27, evm.TU.supercontig_7.7, evm.TU.supercontig_90.15, evm.TU.supercontig_22.85, evm.TU.supercontig_72.11, evm.TU.supercontig_97.11, evm.TU.supercontig_42.110, evm.TU.supercontig_285.9, evm.TU.supercontig_65.61, evm.TU.supercontig_3104.1, evm.TU.contig_34438, evm.TU.supercontig_37.206, evm.TU.supercontig_1461.1, evm.TU.supercontig_43.69, evm.TU.supercontig_7.56, evm.TU.supercontig_148.34, evm.TU.supercontig_54.2, evm.TU.supercontig_83.48, evm.TU.supercontig_159.5, evm.TU.supercontig_125.37, evm.TU.supercontig_142.32, evm.TU.supercontig_23.159,
evm.TU.supercontig_13.16, gevm.TU.contig_31478.1, evm.TU.supercontig_2.339, evm.TU.supercontig_261.5, evm.TU.supercontig_55.144, evm.TU.supercontig_81.25, evm.TU.supercontig_57.66, evm.TU.supercontig_95.38, evm.TU.supercontig_61.42, evm.TU.supercontig_170.11, evm.TU.supercontig_52.125, evm.TU.supercontig_16.49, evm.TU.supercontig_1834.1, evm.TU.supercontig_83.22, evm.TU.supercontig_50.149, evm.TU.supercontig_710.2, evm.TU.supercontig_418.1, evm.TU.supercontig_52.68, evm.TU.supercontig_44.69, evm.TU.supercontig_95.56, evm.TU.supercontig_32.55, evm.TU.supercontig_25.2, evm.TU.supercontig_31.24, evm.TU.supercontig_1732.1, evm.TU.supercontig_770.1,
evm.TU.supercontig_144.24, evm.TU.supercontig_108.1, evm.TU.supercontig_92.51, evm.TU.supercontig_566.3, evm.TU.supercontig_5.141, evm.TU.supercontig_2067.1, evm.TU.supercontig_26.15, evm.TU.supercontig_55.136, evm.TU.supercontig_112.96, evm.TU.supercontig_26.44, evm.TU.supercontig_49.126, evm.TU.supercontig_104.112, evm.TU.supercontig_12.276, evm.TU.supercontig_260.3, evm.TU.supercontig_64.49, evm.TU.supercontig_57.24, evm.TU.supercontig_160.24, evm.TU.supercontig_4.140, evm.TU.supercontig_98.39, evm.TU.supercontig_836.3, evm.TU.supercontig_30.65, evm.TU.supercontig_575.2, evm.TU.supercontig_2197.1, evm.TU.contig_44999, evm.TU.supercontig_54.50,
evm.TU.supercontig_41.68, evm.TU.supercontig_55.177, evm.TU.supercontig_9.309, evm.TU.supercontig_1141.2, evm.TU.supercontig_9.169, evm.TU.supercontig_229.11, evm.TU.supercontig_161.39, gevm.TU.contig_29144.1, evm.TU.supercontig_13.164, evm.TU.supercontig_3.240, evm.TU.contig_31899, evm.TU.supercontig_6.262, evm.TU.supercontig_75.64, evm.TU.supercontig_1253.1, evm.TU.supercontig_1241.1, evm.TU.contig_35582, evm.TU.contig_33437, evm.TU.supercontig_153.10, evm.TU.supercontig_0.126, evm.TU.supercontig_56.88, evm.TU.supercontig_347.12, evm.TU.supercontig_897.1, evm.TU.contig_33708, evm.TU.supercontig_17.107, evm.TU.supercontig_10.73,
evm.TU.supercontig_2.346, evm.TU.supercontig_3092.1, evm.TU.supercontig_55.21, evm.TU.contig_33386, evm.TU.supercontig_54.67, evm.TU.supercontig_1142.1, evm.TU.contig_41782, evm.TU.supercontig_13.1, gevm.TU.contig_44697.2, evm.TU.supercontig_75.27, evm.TU.supercontig_64.98, evm.TU.supercontig_33.76, evm.TU.supercontig_219.4, evm.TU.supercontig_14.2, evm.TU.supercontig_92.24, evm.TU.contig_43067, evm.TU.supercontig_473.1, evm.TU.supercontig_20.5, evm.TU.supercontig_34.112, evm.TU.supercontig_110.9, evm.TU.supercontig_48.157, evm.TU.supercontig_149.20, evm.TU.supercontig_161.32, evm.TU.supercontig_80.74, evm.TU.supercontig_89.60,
evm.TU.supercontig_1059.4, evm.TU.supercontig_59.124, evm.TU.supercontig_7.218, evm.TU.supercontig_81.29, evm.TU.supercontig_2048.1, evm.TU.supercontig_112.3, evm.TU.supercontig_38.80, evm.TU.supercontig_8.48, evm.TU.supercontig_54.28, evm.TU.supercontig_78.18, evm.TU.supercontig_3109.1, evm.TU.supercontig_36.131, evm.TU.supercontig_135.33, evm.TU.supercontig_440.2, evm.TU.supercontig_21.30, evm.TU.supercontig_150.30, evm.TU.supercontig_3.170, evm.TU.supercontig_2.201, evm.TU.supercontig_16.151, evm.TU.supercontig_1.111, evm.TU.supercontig_1119.2, evm.TU.supercontig_198.30, evm.TU.supercontig_264.14, evm.TU.supercontig_228.4, evm.TU.supercontig_122.39,
evm.TU.supercontig_5.120, evm.TU.supercontig_152.27, evm.TU.supercontig_9.104, evm.TU.supercontig_748.6, evm.TU.supercontig_70.77, evm.TU.supercontig_25.40, evm.TU.supercontig_122.36, evm.TU.supercontig_11.127, evm.TU.supercontig_0.18, evm.TU.supercontig_120.20, evm.TU.supercontig_19.288, evm.TU.supercontig_61.1, gevm.TU.contig_30463.5, evm.TU.contig_36992, evm.TU.supercontig_59.118, evm.TU.supercontig_5.351, evm.TU.supercontig_18.50, evm.TU.supercontig_3434.1, evm.TU.supercontig_52.153, evm.TU.supercontig_775.2, evm.TU.supercontig_1610.2, evm.TU.supercontig_104.33, evm.TU.supercontig_1539.3, evm.TU.supercontig_56.81, evm.TU.supercontig_28.63,
evm.TU.supercontig_68.39, evm.TU.supercontig_16.22, evm.TU.supercontig_634.3, evm.TU.supercontig_161.42, evm.TU.supercontig_976.1, evm.TU.supercontig_3.12, evm.TU.supercontig_1.74, evm.TU.supercontig_52.26, evm.TU.supercontig_98.61, evm.TU.supercontig_0.173, evm.TU.supercontig_26.5, evm.TU.supercontig_189.6, evm.TU.supercontig_55.159, evm.TU.supercontig_117.9, evm.TU.supercontig_157.4, evm.TU.supercontig_14.80, evm.TU.supercontig_48.218, evm.TU.supercontig_29.87, gevm.TU.contig_25364.5, evm.TU.supercontig_16.52, evm.TU.contig_28517, evm.TU.supercontig_14.191, evm.TU.supercontig_19.209, evm.TU.supercontig_87.50, evm.TU.supercontig_47.77,
evm.TU.supercontig_119.48, evm.TU.supercontig_103.63, evm.TU.contig_34650, evm.TU.supercontig_12.267, evm.TU.supercontig_168.17, evm.TU.contig_41548, evm.TU.supercontig_160.13, evm.TU.supercontig_20.206, evm.TU.supercontig_32.52, evm.TU.supercontig_1.202, evm.TU.supercontig_462.1, evm.TU.supercontig_131.6, evm.TU.contig_37112, evm.TU.supercontig_60.83, evm.TU.supercontig_375.4, evm.TU.supercontig_65.107, evm.TU.contig_38868, evm.TU.supercontig_166.41, gevm.TU.contig_28699.3, gevm.TU.contig_24654.1, evm.TU.supercontig_2.4, evm.TU.supercontig_13.44, evm.TU.supercontig_0.26, evm.TU.supercontig_26.234, evm.TU.supercontig_98.2,
evm.TU.supercontig_21.181, evm.TU.supercontig_27.220, evm.TU.supercontig_5.226, evm.TU.supercontig_107.31, evm.TU.supercontig_70.13, evm.TU.supercontig_43.116, evm.TU.supercontig_16.77, evm.TU.supercontig_88.54, evm.TU.supercontig_52.63, evm.TU.supercontig_27.204, evm.TU.supercontig_44.136, evm.TU.supercontig_84.4, evm.TU.supercontig_93.29, evm.TU.supercontig_127.5, evm.TU.supercontig_81.159, evm.TU.supercontig_2.224, evm.TU.supercontig_74.42, evm.TU.supercontig_107.82, evm.TU.supercontig_5.126, evm.TU.supercontig_441.5, evm.TU.supercontig_36.16, evm.TU.supercontig_112.58, evm.TU.supercontig_46.189, evm.TU.supercontig_211.20, evm.TU.supercontig_103.49,
evm.TU.supercontig_123.45, evm.TU.supercontig_40.95, evm.TU.supercontig_47.55, evm.TU.supercontig_55.145, evm.TU.supercontig_150.29, evm.TU.supercontig_55.166, evm.TU.supercontig_13.281, evm.TU.supercontig_96.41, evm.TU.supercontig_19.60, evm.TU.supercontig_43.94, evm.TU.supercontig_21.18, evm.TU.supercontig_35.61, evm.TU.supercontig_8.14, evm.TU.supercontig_44.97, evm.TU.supercontig_81.107, evm.TU.supercontig_82.19, evm.TU.supercontig_146.28, evm.TU.supercontig_26.266, evm.TU.supercontig_10.132, evm.TU.supercontig_48.31, evm.TU.supercontig_58.6, evm.TU.contig_44284, evm.TU.supercontig_231.1, evm.TU.supercontig_347.2, evm.TU.supercontig_148.25,
evm.TU.contig_36087, evm.TU.supercontig_30.6, evm.TU.supercontig_75.63, evm.TU.supercontig_21.27, evm.TU.supercontig_6.189, evm.TU.supercontig_6.291, evm.TU.supercontig_183.35, evm.TU.supercontig_634.2, evm.TU.supercontig_30.18, evm.TU.contig_46309, evm.TU.supercontig_19.182, gevm.TU.contig_28481.2, evm.TU.supercontig_6.42, evm.TU.supercontig_19.79, evm.TU.supercontig_182.15, evm.TU.supercontig_16.103, evm.TU.supercontig_4.51, evm.TU.supercontig_13.237, evm.TU.supercontig_209.42, evm.TU.supercontig_70.118, evm.TU.supercontig_4.103, evm.TU.supercontig_3603.1, evm.TU.contig_36743, evm.TU.supercontig_170.36, evm.TU.supercontig_8.71,
gevm.TU.contig_45295.2, evm.TU.supercontig_171.25, evm.TU.supercontig_103.36, evm.TU.contig_37981, evm.TU.supercontig_65.8, evm.TU.supercontig_3.134, evm.TU.supercontig_42.14, evm.TU.supercontig_6.193, evm.TU.supercontig_67.64, evm.TU.supercontig_40.106, evm.TU.supercontig_36.22, evm.TU.supercontig_62.172, evm.TU.supercontig_38.52, evm.TU.supercontig_160.16, evm.TU.supercontig_36.58, evm.TU.supercontig_6.327, evm.TU.supercontig_157.45, evm.TU.supercontig_285.6, evm.TU.supercontig_20.80, evm.TU.supercontig_85.120, evm.TU.supercontig_137.25, evm.TU.supercontig_1437.1, evm.TU.contig_33845, evm.TU.supercontig_113.45, evm.TU.supercontig_170.58,
evm.TU.supercontig_34.126, evm.TU.supercontig_116.76, evm.TU.supercontig_35.20, evm.TU.supercontig_86.38, evm.TU.supercontig_2.439, evm.TU.supercontig_104.108, evm.TU.supercontig_37.170, evm.TU.supercontig_30.70, evm.TU.supercontig_17.97, evm.TU.supercontig_42.76, evm.TU.supercontig_3.141, evm.TU.supercontig_12.166, evm.TU.contig_47758, evm.TU.supercontig_33.84, evm.TU.contig_32926, evm.TU.contig_38846, evm.TU.supercontig_216.12, evm.TU.supercontig_23.161, evm.TU.supercontig_148.18, evm.TU.supercontig_75.41, evm.TU.supercontig_21.119, evm.TU.supercontig_26.161, evm.TU.supercontig_30.7, evm.TU.supercontig_9.357, evm.TU.supercontig_793.1,
evm.TU.supercontig_56.98, evm.TU.contig_38999, evm.TU.supercontig_27.95, evm.TU.supercontig_29.96, evm.TU.supercontig_26.103, evm.TU.supercontig_8.110, evm.TU.supercontig_572.1, evm.TU.supercontig_1715.1, evm.TU.supercontig_48.198, evm.TU.supercontig_5.147, evm.TU.supercontig_66.101, evm.TU.supercontig_84.39, evm.TU.supercontig_4.184, evm.TU.supercontig_96.3, evm.TU.contig_27813, evm.TU.supercontig_486.3, evm.TU.supercontig_33.32, evm.TU.supercontig_43.104, evm.TU.contig_38519, evm.TU.supercontig_10.47, evm.TU.supercontig_17.151, evm.TU.supercontig_4.136, evm.TU.supercontig_116.61, evm.TU.contig_48142, evm.TU.supercontig_74.38,
evm.TU.supercontig_70.19, evm.TU.supercontig_112.82, evm.TU.contig_41516, evm.TU.supercontig_20.18, evm.TU.supercontig_146.5, evm.TU.supercontig_120.39, evm.TU.supercontig_36.75, evm.TU.supercontig_70.7, evm.TU.supercontig_8841.1, evm.TU.contig_38314, evm.TU.supercontig_6.338, evm.TU.supercontig_148.9, evm.TU.supercontig_3.389, evm.TU.supercontig_21.127, evm.TU.supercontig_81.160, evm.TU.supercontig_360.3, evm.TU.supercontig_116.32, evm.TU.supercontig_75.90, evm.TU.supercontig_38.38, evm.TU.supercontig_4.225, evm.TU.contig_30558, evm.TU.supercontig_184.34, evm.TU.supercontig_19.53, evm.TU.supercontig_7.202, evm.TU.supercontig_74.82,
evm.TU.supercontig_25.42, evm.TU.supercontig_36.72, evm.TU.supercontig_115.27, evm.TU.supercontig_7.216, evm.TU.supercontig_23.57, evm.TU.supercontig_21.140, evm.TU.supercontig_120.26, gevm.TU.contig_23646.4, evm.TU.supercontig_16.199, evm.TU.supercontig_143.8, evm.TU.supercontig_3.254, evm.TU.supercontig_17.219, evm.TU.supercontig_20.219, evm.TU.supercontig_127.3, evm.TU.supercontig_83.98, evm.TU.supercontig_37.213, evm.TU.supercontig_1059.5, evm.TU.supercontig_222.10, evm.TU.contig_36694, evm.TU.contig_30987, evm.TU.supercontig_989.2, evm.TU.supercontig_14.198, evm.TU.supercontig_25.209, evm.TU.supercontig_86.76, evm.TU.supercontig_36.190,
evm.TU.supercontig_1782.2, evm.TU.supercontig_92.63, evm.TU.supercontig_2168.1, evm.TU.supercontig_103.82, evm.TU.supercontig_59.27, evm.TU.supercontig_2.60, evm.TU.supercontig_42.63, evm.TU.supercontig_69.84, gevm.TU.contig_26337.1, evm.TU.supercontig_49.136, evm.TU.supercontig_81.85, evm.TU.supercontig_15.130, evm.TU.supercontig_3.158, evm.TU.supercontig_15.20, gevm.TU.contig_35303.1, evm.TU.supercontig_65.142, evm.TU.supercontig_288.7, evm.TU.supercontig_124.38, evm.TU.contig_31037, evm.TU.supercontig_21.85, evm.TU.supercontig_84.46, evm.TU.supercontig_29.146, evm.TU.supercontig_95.33, evm.TU.supercontig_35.42, evm.TU.supercontig_150.54,
evm.TU.supercontig_150.19, evm.TU.supercontig_3.471, evm.TU.supercontig_19.104, evm.TU.supercontig_178.10, evm.TU.supercontig_81.89, evm.TU.supercontig_17.137, evm.TU.supercontig_277.3, evm.TU.supercontig_4.67, evm.TU.supercontig_81.98, evm.TU.supercontig_314.1, evm.TU.supercontig_415.4, evm.TU.supercontig_13.87, evm.TU.supercontig_159.21, evm.TU.supercontig_82.41, evm.TU.supercontig_138.12, evm.TU.supercontig_1.311, evm.TU.supercontig_78.65, evm.TU.supercontig_169.16, evm.TU.supercontig_11.137, evm.TU.supercontig_16.90, evm.TU.supercontig_81.167, evm.TU.supercontig_15.116, evm.TU.supercontig_25.152, evm.TU.supercontig_3.421, evm.TU.supercontig_93.23,
evm.TU.supercontig_29.171, evm.TU.supercontig_89.25, evm.TU.supercontig_16.72, evm.TU.contig_40551, evm.TU.contig_44197, evm.TU.supercontig_13.45, evm.TU.contig_45452, evm.TU.contig_46919, evm.TU.supercontig_88.27, evm.TU.supercontig_205.21, evm.TU.supercontig_85.56, evm.TU.supercontig_824.4, evm.TU.supercontig_130.57, gevm.TU.contig_28352.1, evm.TU.supercontig_3.24, evm.TU.supercontig_3954.1, evm.TU.supercontig_99.17, evm.TU.supercontig_2.345, evm.TU.supercontig_28.18, evm.TU.supercontig_187.22, evm.TU.supercontig_11.75, evm.TU.contig_47384, evm.TU.supercontig_179.27, gevm.TU.contig_36949.2, evm.TU.supercontig_2.424,
evm.TU.supercontig_44.123, evm.TU.supercontig_60.27, evm.TU.supercontig_37.109, evm.TU.supercontig_171.13, evm.TU.supercontig_64.81, evm.TU.supercontig_71.54, evm.TU.supercontig_23.34, evm.TU.supercontig_143.6, evm.TU.supercontig_3.519, evm.TU.supercontig_72.66, evm.TU.supercontig_107.116, evm.TU.supercontig_183.12, gevm.TU.contig_35303.2, evm.TU.supercontig_92.44, evm.TU.supercontig_1683.1, evm.TU.supercontig_27.17, evm.TU.supercontig_2.241, evm.TU.supercontig_78.11, evm.TU.supercontig_2.302, evm.TU.supercontig_59.52, evm.TU.supercontig_26.169, evm.TU.supercontig_300.5, evm.TU.supercontig_2.305, evm.TU.supercontig_66.86, evm.TU.supercontig_69.26,
evm.TU.supercontig_75.125, evm.TU.contig_34499, evm.TU.supercontig_165.31, evm.TU.supercontig_56.7, evm.TU.supercontig_118.26, evm.TU.supercontig_75.123, evm.TU.supercontig_88.6, evm.TU.supercontig_78.32, evm.TU.supercontig_103.67, evm.TU.contig_29609, evm.TU.supercontig_15.15, evm.TU.supercontig_6.396, evm.TU.supercontig_28.56, evm.TU.supercontig_367.5, evm.TU.supercontig_250.13, evm.TU.supercontig_192.3, evm.TU.supercontig_250.16, evm.TU.supercontig_146.55, evm.TU.supercontig_16.55, evm.TU.supercontig_19.142, evm.TU.supercontig_199.5, evm.TU.supercontig_15.34, evm.TU.supercontig_2.97, evm.TU.supercontig_56.92, evm.TU.supercontig_129.7,
evm.TU.supercontig_39.61, evm.TU.supercontig_213.13, gevm.TU.contig_35072.1, evm.TU.supercontig_132.31, evm.TU.supercontig_59.45, evm.TU.supercontig_42.88, evm.TU.supercontig_119.52, evm.TU.contig_42629, evm.TU.contig_38087, evm.TU.supercontig_25.155, evm.TU.supercontig_17.123, evm.TU.supercontig_56.62, evm.TU.supercontig_82.31, evm.TU.supercontig_12.32, evm.TU.supercontig_244.4, evm.TU.supercontig_75.2, evm.TU.supercontig_30.93, evm.TU.supercontig_142.55, evm.TU.supercontig_1.320, evm.TU.supercontig_114.51, evm.TU.supercontig_211.21, evm.TU.supercontig_21.125, evm.TU.supercontig_81.90, evm.TU.supercontig_1.430, evm.TU.supercontig_83.15,
evm.TU.supercontig_81.108, evm.TU.supercontig_101.22, evm.TU.supercontig_62.81, evm.TU.supercontig_12.174, evm.TU.supercontig_219.5, evm.TU.supercontig_26.283, evm.TU.supercontig_77.95, evm.TU.supercontig_132.23, evm.TU.supercontig_130.11, evm.TU.supercontig_175.25, evm.TU.supercontig_21.121, evm.TU.supercontig_165.43, evm.TU.supercontig_13.70, evm.TU.supercontig_44.92, evm.TU.supercontig_87.26, evm.TU.supercontig_49.85, evm.TU.supercontig_155.32, gevm.TU.contig_30480.3, evm.TU.supercontig_50.128, evm.TU.supercontig_56.82, evm.TU.supercontig_90.19, evm.TU.supercontig_84.115, evm.TU.supercontig_148.4, evm.TU.supercontig_129.72, evm.TU.supercontig_210.16,
evm.TU.supercontig_3.410, evm.TU.supercontig_6.66, evm.TU.supercontig_6.61, evm.TU.supercontig_69.6, evm.TU.supercontig_200.17, evm.TU.supercontig_77.54, evm.TU.supercontig_95.35, evm.TU.supercontig_34.176, evm.TU.supercontig_155.11, evm.TU.supercontig_28.60, evm.TU.supercontig_49.95, evm.TU.supercontig_59.22, evm.TU.supercontig_11.12, evm.TU.supercontig_49.37, evm.TU.supercontig_87.80, evm.TU.contig_26967, evm.TU.supercontig_49.79, evm.TU.supercontig_19.239, evm.TU.supercontig_179.20, evm.TU.supercontig_87.25, evm.TU.supercontig_8.229, evm.TU.supercontig_52.98, evm.TU.supercontig_1.349, evm.TU.supercontig_8.259, evm.TU.supercontig_14.42,
evm.TU.supercontig_225.10, evm.TU.supercontig_209.4, evm.TU.supercontig_22.22, evm.TU.supercontig_78.26, gevm.TU.contig_31432.1, evm.TU.contig_42483, evm.TU.supercontig_17.194, evm.TU.supercontig_4.102, evm.TU.supercontig_439.2, evm.TU.supercontig_85.45, evm.TU.supercontig_56.30, evm.TU.supercontig_70.4, evm.TU.supercontig_59.2, evm.TU.supercontig_336.3, evm.TU.supercontig_70.17, evm.TU.supercontig_11.93, evm.TU.supercontig_1.411, evm.TU.supercontig_329.1, evm.TU.supercontig_97.87, evm.TU.supercontig_36.132, gevm.TU.contig_39722.1, evm.TU.contig_44597, evm.TU.supercontig_19.270, evm.TU.supercontig_7.120, evm.TU.supercontig_750.1,
evm.TU.supercontig_1.271, evm.TU.supercontig_39.63, evm.TU.supercontig_5.152, evm.TU.supercontig_62.94, evm.TU.contig_40990, evm.TU.supercontig_27.107, evm.TU.contig_33038, evm.TU.supercontig_52.13, evm.TU.supercontig_66.121, evm.TU.supercontig_19.36, evm.TU.supercontig_86.49, evm.TU.supercontig_216.10, evm.TU.supercontig_1379.3, evm.TU.supercontig_19.242, evm.TU.supercontig_26.206, evm.TU.supercontig_86.59, evm.TU.supercontig_35.49, evm.TU.supercontig_720.2, evm.TU.supercontig_18.240, evm.TU.supercontig_32.97, evm.TU.supercontig_27.141, evm.TU.supercontig_96.13, evm.TU.supercontig_75.106, evm.TU.supercontig_8.160, evm.TU.contig_35335
